DUMP biosynthesis in Mycobacteroides franklinii

Class: Pyrimidine metabolism. Proteins placed by automatic annotation (unreviewed entries).

Sub-pathway: dUMP from dCTP
Step 1 of 1: dCTP deaminase (dUMP-forming) (EC 3.5.4.30). Genes: dcd (CCUG63697_02583, A0A1S1L768)
  dCTP + 2 H2O = dUMP + NH4(+) + diphosphate [RHEA:19205]
